Pathway: Glycine, serine and threonine metabolism - Pseudomonas kielensis
KEGG pathway pkj00260
Organism: Pseudomonas kielensis (Prokaryotes > Bacteria > other Gammaproteobacteria > Pseudomonas)
Genes are placed on KEGG's reference pathway by orthology. The organism may not use every step.
Class: Metabolism > Amino acid metabolism

[Betaine degradation, bacteria, betaine => pyruvate (module M00975, complete in this genome)]
(1) Betaine => N,N-Dimethylglycine. Betaine + NADH + H+ + Oxygen <=> N,N-Dimethylglycine + NAD+ + Formaldehyde + H2O (R13016, EC 1.14.13.251). Catalysed by glycine betaine monooxygenase A: gbcA (Q1W70_12400); glycine betaine monooxygenase B: gbcB (Q1W70_12405).
(2) N,N-Dimethylglycine => Sarcosine. N,N-Dimethylglycine + 2 Oxidized ferredoxin + H2O <=> Sarcosine + Formaldehyde + 2 Reduced ferredoxin + 2 H+ (R13028, EC 1.5.7.3). Catalysed by N,N-dimethylglycine/sarcosine dehydrogenase: dgcA (Q1W70_12375); N,N-dimethylglycine/sarcosine dehydrogenase ferredoxin subunit: dgcB (Q1W70_12380); N,N-dimethylglycine/sarcosine catabolism electron transfer flavoprotein subunit alpha: Q1W70_12385; N,N-dimethylglycine/sarcosine catabolism electron transfer flavoprotein subunit beta: Q1W70_12390.
(3) Sarcosine => Glycine. Sarcosine + H2O + Oxygen <=> Glycine + Formaldehyde + Hydrogen peroxide (R00610, EC 1.5.3.1). Catalysed by sarcosine oxidase, subunit alpha: Q1W70_12445; sarcosine oxidase, subunit beta: Q1W70_12435; sarcosine oxidase, subunit delta: Q1W70_12440; sarcosine oxidase, subunit gamma: soxG (Q1W70_12450). Alternatively: Sarcosine + Tetrahydrofolate + Oxygen <=> Glycine + 5,10-Methylenetetrahydrofolate + Hydrogen peroxide (R12967, EC 1.5.3.24). Catalysed by sarcosine oxidase, subunit alpha: Q1W70_12445; sarcosine oxidase, subunit beta: Q1W70_12435; sarcosine oxidase, subunit delta: Q1W70_12440; sarcosine oxidase, subunit gamma: soxG. Alternatively: Sarcosine + 2 Oxidized ferredoxin + H2O <=> Glycine + Formaldehyde + 2 Reduced ferredoxin + 2 H+ (R13029, EC 1.5.7.3). Catalysed by N,N-dimethylglycine/sarcosine dehydrogenase: dgcA; N,N-dimethylglycine/sarcosine dehydrogenase ferredoxin subunit: dgcB; N,N-dimethylglycine/sarcosine catabolism electron transfer flavoprotein subunit alpha: Q1W70_12385; N,N-dimethylglycine/sarcosine catabolism electron transfer flavoprotein subunit beta: Q1W70_12390.
(4) Glycine <=> L-Serine. 5,10-Methylenetetrahydrofolate + Glycine + H2O <=> Tetrahydrofolate + L-Serine (R00945, EC 2.1.2.1). Catalysed by glycine hydroxymethyltransferase: glyA (Q1W70_10355), glyA (Q1W70_12430), glyA (Q1W70_13985).
(5) L-Serine => Pyruvate. L-Serine <=> Pyruvate + Ammonia (R00220, EC 4.3.1.17, 4.3.1.19). Catalysed by L-serine dehydratase: Q1W70_05640, Q1W70_12310, Q1W70_16580; threonine dehydratase: ilvA (Q1W70_11655).

[Threonine biosynthesis, aspartate => homoserine => threonine (module M00018, complete in this genome)]
(1) L-Aspartate => 4-Phospho-L-aspartate. ATP + L-Aspartate <=> ADP + 4-Phospho-L-aspartate (R00480, EC 2.7.2.4). Catalysed by aspartate kinase: Q1W70_03820.
(2) 4-Phospho-L-aspartate => L-Aspartate 4-semialdehyde. L-Aspartate 4-semialdehyde + Orthophosphate + NADP+ <=> 4-Phospho-L-aspartate + NADPH + H+ (R02291, EC 1.2.1.11). Catalysed by aspartate-semialdehyde dehydrogenase: asd (Q1W70_20220).
(3) L-Aspartate 4-semialdehyde <=> L-Homoserine. L-Homoserine + NAD+ <=> L-Aspartate 4-semialdehyde + NADH + H+ (R01773, EC 1.1.1.3). Catalysed by homoserine dehydrogenase: Q1W70_05130, Q1W70_21190. Alternatively: L-Homoserine + NADP+ <=> L-Aspartate 4-semialdehyde + NADPH + H+ (R01775, EC 1.1.1.3). Catalysed by homoserine dehydrogenase: Q1W70_05130, Q1W70_21190.
(4) L-Homoserine => O-Phospho-L-homoserine. ATP + L-Homoserine <=> ADP + O-Phospho-L-homoserine (R01771, EC 2.7.1.39). Catalysed by phosphoserine / homoserine phosphotransferase: thrH (Q1W70_18995); homoserine kinase type II: Q1W70_09695.
(5) O-Phospho-L-homoserine => L-Threonine. O-Phospho-L-homoserine + H2O <=> L-Threonine + Orthophosphate (R01466, EC 4.2.3.1). Catalysed by threonine synthase: thrC (Q1W70_05125), thrC (Q1W70_21180).

[Serine biosynthesis, glycerate-3P => serine (module M00020, complete in this genome)]
(1) 3-Phospho-D-glycerate <=> 3-Phosphonooxypyruvate. 3-Phospho-D-glycerate + NAD+ <=> 3-Phosphonooxypyruvate + NADH + H+ (R01513, EC 1.1.1.95). Catalysed by D-3-phosphoglycerate dehydrogenase / 2-oxoglutarate reductase: serA (Q1W70_11630).
(2) 3-Phosphonooxypyruvate <=> O-Phospho-L-serine. O-Phospho-L-serine + 2-Oxoglutarate <=> 3-Phosphonooxypyruvate + L-Glutamate (R04173, EC 2.6.1.52). Catalysed by phosphoserine aminotransferase: serC (Q1W70_10335), serC (Q1W70_17885).
(3) O-Phospho-L-serine => L-Serine. O-Phospho-L-serine + H2O <=> L-Serine + Orthophosphate (R00582, EC 3.1.3.3). Catalysed by phosphoserine phosphatase: serB (Q1W70_07800); phosphoserine / homoserine phosphotransferase: thrH.

[Betaine biosynthesis, choline => betaine (module M00555, complete in this genome)]
(1) Choline => Betaine aldehyde. Choline + Acceptor <=> Betaine aldehyde + Reduced acceptor (R01025, EC 1.1.99.1). Catalysed by choline dehydrogenase: betA (Q1W70_12275).
(2) Betaine aldehyde => Betaine. Betaine aldehyde + NAD+ + H2O <=> Betaine + NADH + 2 H+ (R02565, EC 1.2.1.8). Catalysed by betaine-aldehyde dehydrogenase: betB (Q1W70_12280), Q1W70_16180. Alternatively: Betaine aldehyde + NADP+ + H2O <=> Betaine + NADPH + 2 H+ (R02566, EC 1.2.1.8). Catalysed by betaine-aldehyde dehydrogenase: betB, Q1W70_16180.

[Glycine cleavage system (module M00621, complete in this genome)]
(1) Glycine + Lipoylprotein <=> [Protein]-S8-aminomethyldihydrolipoyllysine + CO2 (R03425, EC 1.4.4.2). Catalysed by glycine cleavage system P protein (glycine dehydrogenase): gcvP (Q1W70_11450), gcvP (Q1W70_16585).
(2) [Protein]-S8-aminomethyldihydrolipoyllysine + Tetrahydrofolate <=> Dihydrolipoylprotein + 5,10-Methylenetetrahydrofolate + Ammonia (R04125, EC 2.1.2.10). Catalysed by glycine cleavage system T protein (aminomethyltransferase): gcvT (Q1W70_11435), gcvT (Q1W70_16575).
(3) Dihydrolipoylprotein => Lipoylprotein. Dihydrolipoylprotein + NAD+ <=> Lipoylprotein + NADH + H+ (R03815, EC 1.8.1.4). Catalysed by dihydrolipoyl dehydrogenase: lpdA (Q1W70_02575), lpdA (Q1W70_10495), lpdA (Q1W70_22505).
(4) From the substrate of step 2: Glycine + Tetrahydrofolate => Ammonia + 5,10-Methylenetetrahydrofolate. Glycine + Tetrahydrofolate + NAD+ <=> 5,10-Methylenetetrahydrofolate + Ammonia + CO2 + NADH + H+ (R01221, EC 1.4.1.27). Catalysed by glycine cleavage system P protein (glycine dehydrogenase): gcvP; dihydrolipoyl dehydrogenase: lpdA; glycine cleavage system T protein (aminomethyltransferase): gcvT; glycine cleavage system H protein: gcvH (Q1W70_11440), gcvH (Q1W70_16590).

[Further reactions]
* L-Threonine <=> Glycine. L-Threonine <=> Glycine + Acetaldehyde (R00751, EC 4.1.2.48). Catalysed by threonine aldolase: ltaE (Q1W70_03830), Q1W70_12420.
* Glycine <=> L-Allothreonine. L-Allothreonine <=> Glycine + Acetaldehyde (R06171, EC 4.1.2.48). Catalysed by threonine aldolase: ltaE, Q1W70_12420.
* L-Allothreonine => L-2-Amino-3-oxobutanoic acid. L-Allothreonine + NADP+ <=> L-2-Amino-3-oxobutanoic acid + NADPH + H+ (R10851, EC 1.1.1.381). Catalysed by 3-hydroxy acid dehydrogenase / malonic semialdehyde reductase: Q1W70_07470.
* L-Threonine => 2-Oxobutanoate. L-Threonine <=> 2-Oxobutanoate + Ammonia (R00996, EC 4.3.1.19). Catalysed by threonine dehydratase: ilvA.
* L-Serine <=> D-Serine (R00589, EC 5.1.1.10). Catalysed by amino-acid racemase: Q1W70_24205; amino-acid racemase: alr (Q1W70_12205).
* D-Serine <=> Pyruvate. D-Serine <=> Pyruvate + Ammonia (R00221, EC 4.3.1.18). Catalysed by D-serine dehydratase: Q1W70_22025.
* L-Serine => Phosphatidylserine. CDP-diacylglycerol + L-Serine <=> CMP + Phosphatidylserine (R01800, EC 2.7.8.8). Catalysed by CDP-diacylglycerol---serine O-phosphatidyltransferase: pssA (Q1W70_24935); CDP-diacylglycerol---serine O-phosphatidyltransferase: pssA (Q1W70_14450).
* L-Serine => L-Tryptophan. L-Serine + Indoleglycerol phosphate <=> L-Tryptophan + D-Glyceraldehyde 3-phosphate + H2O (R02722, EC 4.2.1.20). Catalysed by tryptophan synthase alpha chain: trpA (Q1W70_09910).
* D-Glycerate <=> Hydroxypyruvate. D-Glycerate + NAD+ <=> Hydroxypyruvate + NADH + H+ (R01388, EC 1.1.1.29, 1.1.1.81). Catalysed by glycerate dehydrogenase: Q1W70_14815; glyoxylate/hydroxypyruvate/2-ketogluconate reductase: Q1W70_05580.
* D-Glycerate <=> Hydroxypyruvate. D-Glycerate + NADP+ <=> Hydroxypyruvate + NADPH + H+ (R01392, EC 1.1.1.79, 1.1.1.81). Catalysed by glyoxylate/hydroxypyruvate/2-ketogluconate reductase: Q1W70_05580.
* D-Glycerate => 2-Phospho-D-glycerate. D-Glycerate + ATP <=> 2-Phospho-D-glycerate + ADP (R08572, EC 2.7.1.165). Catalysed by glycerate 2-kinase: Q1W70_25200; glycerate 2-kinase: Q1W70_02685.
* 2-Phospho-D-glycerate <=> 3-Phospho-D-glycerate (R01518, EC 5.4.2.12). Catalysed by 2,3-bisphosphoglycerate-independent phosphoglycerate mutase: gpmI (Q1W70_08660).

[Modules complete in this genome]
* Serine biosynthesis, glycerate-3P => serine (M00020)
* Threonine biosynthesis, aspartate => homoserine => threonine (M00018)
* Betaine biosynthesis, choline => betaine (M00555)
* Glycine cleavage system (M00621)
* Betaine degradation, bacteria, betaine => pyruvate (M00975)
